# Protein biosynthesis > ribosome biogenesis > large ribosomal subunit (LSU) > LSU proteome > component RPL4

Organism: Carica papaya
Source: MapMan bin assignment (PLAZA 5.0)

Genes assigned to this bin (3):
- Cpa.g.sc10.82
- Cpa.g.sc114.56
- Cpa.g.sc10.79

Identifier: 17.1.2.1.2
Parent bin: Protein biosynthesis > ribosome biogenesis > large ribosomal subunit (LSU) > LSU proteome
